Methionine and cysteine metabolism in Spirosoma linguale DSM 74
Subsystem of AGORA2 Spirosoma linguale DSM 74, a genome-scale metabolic model of Spirosoma linguale DSM 74, version 2.01. It holds 24 reactions and 38 genes.

1. Methyltransferase, EC 2.1.1.-
   5 Methyltetrahydropteroyltri L glutamate + S-Adenosyl-L-homocysteine + H+ ⇌ S-Adenosyl-L-methionine + Tetrahydropteroyltri L glutamate  (cytosol)
   Genes: g.1845.peg.3222 or g.1845.peg.5847
   MetaNetX MNXR29256

2. Adenosylhomocysteinase, EC 3.3.1.1
   S-Adenosyl-L-homocysteine + H2O ⇌ Adenosine + L-homocysteine  (cytosol)
   Genes: (g.1845.peg.3132 or g.1845.peg.50) or g.1845.peg.638
   MetaNetX MNXR578

3. O-Acetyl-L-homoserine acetate-lyase, EC 2.5.1.49
   O-Acetyl-L-homoserine + Reduced thioredoxin + thiosulfate(2-) ⇌ Acetate + H+ + L-homocysteine + Sulfite + Oxidized thioredoxin  (cytosol)
   Genes: 504472.5.peg.1856 or 504472.5.peg.6813
   MetaNetX MNXR93985

4. cysteine synthase (Thiosulfate), EC 2.5.1.47
   O-Acetyl-L-serine + Reduced thioredoxin + thiosulfate(2-) ⇌ Acetate + L-cysteine + H+ + Sulfite + Oxidized thioredoxin  (cytosol)
   Genes: 504472.5.peg.1745 or 504472.5.peg.5086 or 504472.5.peg.5256
   MetaNetX MNXR82091

5. Cysteine Desulfhydrase, EC 4.4.1.1
   L-cysteine + H2O → Hydrogen sulfide + Ammonium + Pyruvate  (cytosol)
   Genes: g.1845.peg.5017 or g.1845.peg.691
   MetaNetX MNXR82085

6. cysteine synthase, EC 2.5.1.47
   O-Acetyl-L-serine + Hydrogen sulfide → Acetate + L-cysteine + H+  (cytosol)
   Genes: 504472.7.1587_5.peg or 504472.7.4772_5.peg or 504472.7.5810_8.peg or 504472.7.5838_5.peg
   MetaNetX MNXR30965

7. O-Acetyl-L-homoserine succinate-lyase (adding cysteine), EC 2.5.1.48
   O-Acetyl-L-homoserine + L-cysteine → Acetate + L-cystathionine + H+  (cytosol)
   Genes: 504472.7.5623.peg
   MetaNetX MNXR79604

8. Cystathionine G-Lyase, EC 4.4.1.1
   L-cystathionine + H2O → 2-Oxobutanoate + L-cysteine + Ammonium  (cytosol)
   Genes: g.1845.peg.691 or g.1845.peg.5017
   Rhea 14008; KEGG R01001; MetaNetX MNXR97012

9. O-succinylhomoserine lyase reversible, EC 4.2.99.9
   L-cysteine + O-Succinyl-L-homoserine ⇌ L-cystathionine + H+ + Succinate  (cytosol)
   Genes: 504472.5.peg.3494 or 504472.5.peg.4152
   MetaNetX MNXR15065

10. O-succinylhomoserine lyase (H2S), irreversible, EC 4.2.99.9
   Hydrogen sulfide + O-Succinyl-L-homoserine → H+ + L-homocysteine + Succinate  (cytosol)
   Genes: 504472.5.peg.3494 or 504472.5.peg.4152
   MetaNetX MNXR32404

11. Cystathionine Beta-Synthase, EC 4.2.1.22
   L-homocysteine + L-serine → L-cystathionine + H2O  (cytosol)
   Genes: 504472.7.1587_5.peg or 504472.7.4772_5.peg or 504472.7.5810_8.peg or 504472.7.5838_5.peg
   Rhea 10115; KEGG R01290; MetaNetX MNXR97019

12. Methionine Synthase, EC 2.1.1.13
   5-Methyltetrahydrofolate + L-homocysteine → H+ + L-methionine + 5,6,7,8-Tetrahydrofolate  (cytosol)
   Genes: 504472.7.4244.peg
   Rhea 11175; KEGG R00946; MetaNetX MNXR101481

13. Methionine Adenosyltransferase, EC 2.5.1.6
   ATP + H2O + L-methionine → S-Adenosyl-L-methionine + phosphate + Diphosphate  (cytosol)
   Genes: g.1845.peg.3020
   Rhea 21083; KEGG R00177; MetaNetX MNXR101407

14. L-methionine-S-oxide reductase, reversible, EC 1.8.4.13, 1.8.4.14
   L-Methionine Sulfoxide + Reduced thioredoxin ⇌ H2O + L-methionine + Oxidized thioredoxin  (cytosol)
   Genes: g.1845.peg.2723 or g.1845.peg.4531 or g.1845.peg.31 or g.1845.peg.1334
   MetaNetX MNXR83306

15. 5 methyltetrahydropteroyltriglutamate homocysteine S methyltransferase, EC 2.1.1.14
   5 Methyltetrahydropteroyltri L glutamate + L-homocysteine → L-methionine + Tetrahydropteroyltri L glutamate  (cytosol)
   Genes: 504472.7.4513_18.peg
   MetaNetX MNXR7613

16. S-adenosylhomocysteine nucleosidase reversible, EC 3.2.2.9
   S-Adenosyl-L-homocysteine + H2O ⇌ Adenine + S-Ribosyl-L-homocysteine  (cytosol)
   Genes: g.1845.peg.1445 and g.1845.peg.1445
   MetaNetX MNXR579

17. homoserine O-trans-acetylase, EC 2.3.1.31
   Acetyl-CoA + L-homoserine ⇌ O-Acetyl-L-homoserine + CoA  (cytosol)
   Genes: 504472.7.222.peg
   MetaNetX MNXR3046

18. 3-Mercaptolactate:NAD+ Oxidoreductase, EC 1.1.1.27
   3-Mercaptolactate + NAD+ ⇌ H+ + 3-mercaptopyruvate + NADH  (cytosol)
   Genes: g.1845.peg.95
   MetaNetX MNXR69411

19. 3-Mercaptopyruvate Sulfurtransferase, EC 2.8.1.2
   hydrogen cyanide + 3-mercaptopyruvate → H+ + Pyruvate + thiocyanate  (cytosol)
   Genes: g.1845.peg.1264
   KEGG R03106; MetaNetX MNXR101422

20. RE3009C
   Phosphoadenosine phosphosulfate + Reduced thioredoxin → 2 H+ + adenosine 3,5-bismonophosphate(4-) + Sulfite + Oxidized thioredoxin  (cytosol)
   Genes: g.1845.peg.605 and (g.1845.peg.3754 or g.1845.peg.605)
   MetaNetX MNXR83571

21. Serine acetyltransferase (EC 2.3.1.30)
   Acetyl-CoA + L-serine → O-Acetyl-L-serine + CoA  (cytosol)
   Genes: 504472.7.1588_1.peg or 504472.7.1955_2.peg or 504472.7.2198_2.peg
   MetaNetX MNXR4808

22. O-succinylhomoserine lyase (elimination)
   H2O + O-Succinyl-L-homoserine → 2-Oxobutanoate + H+ + Ammonium + Succinate  (cytosol)
   Genes: g.1845.peg.2613

23. 2-keto-4-methylthiobutyrate transamination, EC 2.6.1.5, 2.6.1.57
   2-keto-4-methylthiobutyrate + L-glutamate → 2-Oxoglutarate + L-methionine  (cytosol)
   Genes: g.1845.peg.4364
   KEGG R07396; MetaNetX MNXR95923

24. L-Serine Ammonia-Lyase Ec:4.3.1.17
   L-serine → Ammonium + Pyruvate  (cytosol)
   Genes: g.1845.peg.1550 and g.1845.peg.1550
   MetaNetX MNXR84190

Genes: g.1845.peg.3222, g.1845.peg.5847, g.1845.peg.3132, g.1845.peg.50, g.1845.peg.638, g.1845.peg.1445, 504472.5.peg.1856, 504472.5.peg.6813, g.1845.peg.5017, g.1845.peg.691, 504472.7.1587_5.peg, 504472.7.4772_5.peg, 504472.7.5810_8.peg, 504472.7.5838_5.peg, 504472.5.peg.1745, 504472.5.peg.5086, 504472.5.peg.5256, 504472.7.222.peg, g.1845.peg.95, g.1845.peg.1264, g.1845.peg.3020, 504472.7.5623.peg, 504472.7.4244.peg, g.1845.peg.2723, g.1845.peg.4531, g.1845.peg.31, g.1845.peg.1334, 504472.7.4513_18.peg, g.1845.peg.605, g.1845.peg.3754, 504472.7.1588_1.peg, 504472.7.1955_2.peg, 504472.7.2198_2.peg, 504472.5.peg.3494, 504472.5.peg.4152, g.1845.peg.2613, g.1845.peg.4364, g.1845.peg.1550